Corynebacterium-Pseudopelargi (paromita98/RECONSTRUCTION-OF-GENOME-SCALE-METABOLIC-MODEL): ARGSYN-SUCC-PWY
Organism: Corynebacterium pseudopelargi
5 reactions and 5 genes.

reaction | equation | compartment | EC | gene rule | PMID
rxn00414_c0: hydrogen-carbonate:L-glutamine amido-ligase (ADP-forming, carbamate-phosphorylating) | H2O + 2 ATP + L-Glutamine + H2CO3 => Phosphate + 2 H+ + 2 ADP + L-Glutamate + Carbamoylphosphate | cytosol | 6.3.5.5, 2.7.2.9 | NZ_CP033898_1_1112052_1113173 and NZ_CP033898_1_1113228_1116551 | -
rxn02944_c0: N2-succinyl-L-ornithine:2-oxoglutarate 5-aminotransferase | 2-Oxoglutarate + N2-Succinyl-L-ornithine <=> L-Glutamate + N-Succinyl-L-glutamate 5-semialdehyde | cytosol | 2.6.1.81 | NZ_CP033898_1_1314435_1313278 | -
rxn01434_c0: L-Citrulline:L-aspartate ligase (AMP-forming) | ATP + Citrulline + L-Aspartate => PPi + 2 H+ + AMP + L-Argininosuccinate | cytosol | 6.3.4.5 | NZ_CP033898_1_1311504_1310320 | -
rxn00802_c0: 2-(Nomega-L-arginino)succinate arginine-lyase (fumarate-forming) | L-Argininosuccinate <=> Fumarate + L-Arginine | cytosol | 4.3.2.1 | NZ_CP033898_1_1310298_1308883 | -
rxn07456_c0: rxn07456 | NH3 + 2 ATP + H2CO3 => Phosphate + 2 H+ + 2 ADP + Carbamoylphosphate | cytosol | 6.3.5.5, 2.7.2.9 | NZ_CP033898_1_1112052_1113173 and NZ_CP033898_1_1113228_1116551 | -

Genes: NZ_CP033898_1_1112052_1113173, NZ_CP033898_1_1113228_1116551, NZ_CP033898_1_1310298_1308883, NZ_CP033898_1_1311504_1310320, NZ_CP033898_1_1314435_1313278